Galactose metabolism in Roseicyclus mahoneyensis

Class: Carbohydrate metabolism. Proteins placed by automatic annotation (unreviewed entries).

Member: UDP-glucose 4-epimerase (EC 5.1.3.2). Genes: C7455_106200 (A0A316GIV1), C7455_101969 (A0A316GQM8)
  UDP-alpha-D-glucose = UDP-alpha-D-galactose [RHEA:22168]
